# Phenylalanine metabolism - Candidatus Accumulibacter cognatus
KEGG pathway acog00360
Organism: Candidatus Accumulibacter cognatus (Prokaryotes > Bacteria > Betaproteobacteria > Accumulibacter)
Projected from a reference pathway through KEGG orthologs, so not all of it need apply to this organism.
Only part of this genome's gene assignments is listed here.
Class: Metabolism > Amino acid metabolism

## Reactions
* Phenylacetic acid => Phenylacetyl-CoA. ATP + Phenylacetic acid + CoA <=> AMP + Diphosphate + Phenylacetyl-CoA (R02539, EC 6.2.1.30). Catalysed by phenylacetate-CoA ligase: paaF (HWD57_14985).
* 5-Carboxy-2-pentenoyl-CoA => (3S)-3-Hydroxyadipyl-CoA. 5-Carboxy-2-pentenoyl-CoA + H2O <=> (3S)-3-Hydroxyadipyl-CoA (R06942, EC 4.2.1.17). Catalysed by enoyl-CoA hydratase: HWD57_17185.
* Phenylacetyl-CoA => Phenylacetic acid. Phenylacetyl-CoA + H2O <=> Phenylacetic acid + CoA (R09840, EC 3.1.2.-). Catalysed by acyl-CoA thioesterase: paaI (HWD57_14945).
* L-Phenylalanine => 2-Phenylacetamide. L-Phenylalanine + Oxygen <=> 2-Phenylacetamide + CO2 (R00698, EC 1.11.1.21). Catalysed by catalase-peroxidase: katG (HWD57_12120).
